Fatty acid beta-oxidation in Marisediminicola antarctica

Class: Lipid metabolism. Proteins placed by automatic annotation (unreviewed entries).

Member: 3-hydroxyacyl-CoA dehydrogenase (EC 1.1.1.35). Genes: BHD05_10105 (A0A7L5AI13)
  a (3S)-3-hydroxyacyl-CoA + NAD(+) = a 3-oxoacyl-CoA + NADH + H(+) [RHEA:22432]
